A KEGG organism pathway
Organism: Delftia acidovorans (Prokaryotes > Bacteria > Betaproteobacteria > Delftia)
Projected from a reference pathway through KEGG orthologs, so not all of it need apply to this organism.

Reaction sequence 1 (genes listed for only part of it):
1. Sulfur-carrier protein => Adenylyl-[sulfur-carrier protein]. Reaction R07459. No gene is listed for this step.
2. Adenylyl-[sulfur-carrier protein] => Thiocarboxy-[sulfur-carrier protein]. Reaction R07461. No gene is listed for this step.
3. New starting compound: Glycine => Iminoglycine. Glycine + Oxygen <=> Iminoglycine + Hydrogen peroxide (R07463, EC 1.4.3.19). Catalysed by glycine oxidase: Daci_3293.
4. 1-Deoxy-D-xylulose 5-phosphate + Iminoglycine + Thiocarboxy-[sulfur-carrier protein] => 2-[(2R,5Z)-2-Carboxy-4-methylthiazol-5(2H)-ylidene]ethyl phosphate. 1-Deoxy-D-xylulose 5-phosphate + Iminoglycine + Thiocarboxy-[sulfur-carrier protein] <=> 2-[(2R,5Z)-2-Carboxy-4-methylthiazol-5(2H)-ylidene]ethyl phosphate + Sulfur-carrier protein + 2 H2O (R10247, EC 2.8.1.10). Catalysed by thiazole synthase: Daci_3291.
5. 2-[(2R,5Z)-2-Carboxy-4-methylthiazol-5(2H)-ylidene]ethyl phosphate => 2-(2-Carboxy-4-methylthiazol-5-yl)ethyl phosphate. Reaction R09977. No gene is listed for this step.
6. New starting compound: Aminoimidazole ribotide => 4-Amino-2-methyl-5-(phosphooxymethyl)pyrimidine. Aminoimidazole ribotide + S-Adenosyl-L-methionine <=> 4-Amino-2-methyl-5-(phosphooxymethyl)pyrimidine + 5'-Deoxyadenosine + L-Methionine + Formate + CO (R03472, EC 4.1.99.17). Catalysed by phosphomethylpyrimidine synthase: Daci_2313.
7. 4-Amino-2-methyl-5-(phosphooxymethyl)pyrimidine => 4-Amino-5-hydroxymethyl-2-methylpyrimidine diphosphate. ATP + 4-Amino-2-methyl-5-(phosphooxymethyl)pyrimidine <=> ADP + 4-Amino-5-hydroxymethyl-2-methylpyrimidine diphosphate (R04509, EC 2.7.4.7). Catalysed by hydroxymethylpyrimidine/phosphomethylpyrimidine kinase: Daci_1570, Daci_3294.
8. 4-Amino-5-hydroxymethyl-2-methylpyrimidine diphosphate + 2-(2-Carboxy-4-methylthiazol-5-yl)ethyl phosphate => Thiamin monophosphate. 4-Amino-5-hydroxymethyl-2-methylpyrimidine diphosphate + 2-(2-Carboxy-4-methylthiazol-5-yl)ethyl phosphate <=> Thiamin monophosphate + Diphosphate + CO2 (R10712, EC 2.5.1.3). Catalysed by thiamine-phosphate pyrophosphorylase: Daci_3290.
9. Thiamin monophosphate => Thiamin diphosphate. ATP + Thiamin monophosphate <=> ADP + Thiamin diphosphate (R00617, EC 2.7.4.16). Catalysed by thiamine-monophosphate kinase: Daci_0711.

Reaction sequence 2 (genes listed for only part of it):
1. 5-(2-Hydroxyethyl)-4-methylthiazole => 4-Methyl-5-(2-phosphooxyethyl)thiazole. Reaction R04448. No gene is listed for this step.
2. New starting compound: 4-Amino-5-hydroxymethyl-2-methylpyrimidine => 4-Amino-2-methyl-5-(phosphooxymethyl)pyrimidine. ATP + 4-Amino-5-hydroxymethyl-2-methylpyrimidine <=> ADP + 4-Amino-2-methyl-5-(phosphooxymethyl)pyrimidine (R03471, EC 2.7.1.49). Catalysed by hydroxymethylpyrimidine/phosphomethylpyrimidine kinase: Daci_1570, Daci_3294.
3. 4-Amino-2-methyl-5-(phosphooxymethyl)pyrimidine => 4-Amino-5-hydroxymethyl-2-methylpyrimidine diphosphate. Reaction R04509 (Daci_1570, Daci_3294), as in step 7 of reaction sequence 1.
4. 4-Amino-5-hydroxymethyl-2-methylpyrimidine diphosphate + 4-Methyl-5-(2-phosphooxyethyl)thiazole => Thiamin monophosphate. 4-Amino-5-hydroxymethyl-2-methylpyrimidine diphosphate + 4-Methyl-5-(2-phosphooxyethyl)thiazole <=> Diphosphate + Thiamin monophosphate (R03223, EC 2.5.1.3). Catalysed by thiamine-phosphate pyrophosphorylase: Daci_3290.

Further reactions:
  Thiamin monophosphate => Thiamine. Thiamin monophosphate + H2O <=> Thiamine + Orthophosphate (R02135, EC 3.1.3.1, 3.1.3.100). Catalysed by alkaline phosphatase: Daci_5567, Daci_5568; ribosome biogenesis GTPase / thiamine phosphate phosphatase: Daci_5339.
  Thiamin diphosphate => Thiamin monophosphate. Thiamin diphosphate + H2O <=> Thiamin monophosphate + Orthophosphate (R00615, EC 3.6.1.-). Catalysed by ribosome biogenesis GTPase / thiamine phosphate phosphatase: Daci_5339.
  Thiamin diphosphate => Thiamin triphosphate. Thiamin diphosphate + ADP <=> Thiamin triphosphate + AMP (R11319, EC 2.7.4.3). Catalysed by adenylate kinase: Daci_3567.
  D-Glyceraldehyde 3-phosphate + Pyruvate => 1-Deoxy-D-xylulose 5-phosphate. Pyruvate + D-Glyceraldehyde 3-phosphate <=> 1-Deoxy-D-xylulose 5-phosphate + CO2 (R05636, EC 2.2.1.7). Catalysed by 1-deoxy-D-xylulose-5-phosphate synthase: Daci_2242.
  [Enzyme]-cysteine + L-Cysteine => [Enzyme]-S-sulfanylcysteine. [Enzyme]-cysteine + L-Cysteine <=> [Enzyme]-S-sulfanylcysteine + L-Alanine (R07460, EC 2.8.1.7). Catalysed by cysteine desulfurase: Daci_3999.

This pathway is Thiamine metabolism - Delftia acidovorans.
KEGG pathway dac00730
Class: Metabolism > Metabolism of cofactors and vitamins
